Valine, leucine and isoleucine degradation in unclassified Clostridiales 5 (metagenomic species pangenome msp_0867)
Subsystem of Gut microbiome atlas model msp_0867, a genome-scale metabolic model of unclassified Clostridiales 5 (metagenomic species pangenome msp_0867). It holds 11 reactions.
The model file names no subsystems; reactions are grouped by the subsystem or pathway that their identifiers have in BiGG, VMH, KEGG or MetaCyc, so a group may be only a fragment of its pathway.

- L-methylmalonyl-CoA <-> Succinyl-CoA in the cytosol. (R)-2-Methyl-3-oxopropanoyl-CoA CoA-carbonylmutase (EC 5.4.99.2), no gene assigned.
- 2-Oxoglutarate + L-Leucine <-> L-Glutamate + 4MOP in the cytosol. L-Leucine:2-oxoglutarate aminotransferase (EC 2.6.1.42, 2.6.1.6, 2.6.1.67), no gene assigned.
- 2-Oxoglutarate + L-Valine <-> L-Glutamate + 3-Methyl-2-oxobutanoate in the cytosol. L-Valine:2-oxoglutarate aminotransferase (EC 2.6.1.42, 2.6.1.6), no gene assigned.
- 2-Oxoglutarate + L-Isoleucine <-> L-Glutamate + 3MOP in the cytosol. L-Isoleucine:2-oxoglutarate aminotransferase (EC 2.6.1.42), no gene assigned.
- L-methylmalonyl-CoA <-> D-methylmalonyl-CoA in the cytosol. (R)-2-Methyl-3-oxopropanoyl-CoA 2-epimerase (EC 5.1.99.1), no gene assigned.
- H2O + NAD + 3-Oxo-2-methylpropanoate -> NADH + 2 H+ + Methylmalonate in the cytosol. (S)-Methylmalonate semialdehyde:NAD+ oxidoreductase (EC 1.2.1.3), no gene assigned.
- 3-Hydroxyisovaleryl-CoA -> H2O + Dimethylacryloyl-CoA in the cytosol. 3-Hydroxyisopentyl-CoA hydro-lyase (EC 4.2.1.17), no gene assigned.
- FADH2 + Dimethylacryloyl-CoA -> FAD + Isovaleryl-CoA in the cytosol. 3-Methylbutanoyl-CoA:(acceptor) 2,3-oxidoreductase (EC 1.3.99.3, 1.3.99.10), no gene assigned.
- ATP + H2CO3 + Dimethylacryloyl-CoA <-> ADP + Phosphate + H+ + 3-Methylglutaconyl-CoA in the cytosol. 3-Methylcrotonoyl-CoA:carbon-dioxide ligase (ADP-forming) (EC 6.4.1.4), no gene assigned.
- 2-methyl-3-hydroxy-butyryl-CoA <-> H2O + Tiglyl-CoA in the cytosol. (2S,3S)-3-Hydroxy-2-methylbutanoyl-CoA hydro-liase (EC 4.2.1.17), no gene assigned.
- H2O + Methacrylyl-CoA <-> (S)-3-Hydroxyisobutyryl-CoA in the cytosol. (S)-3-Hydroxyisobutyryl-CoA hydro-lyase (EC 4.2.1.17), no gene assigned.